Carnitine-Acylcarnitine Translocase Deficiency (SMP0120801, PW122062)

Organism: Rattus norvegicus
Category: Metabolite Pathway / Disease

Summary
Carnitine-acylcarnitine translocase deficiency, also called CACT deficiency, is an extremely rare inherited inborn error of metabolism (IEM) of fatty acid oxidation. It is an autosomal recessive disorder caused by a defective carnitine-acylcarnitine translocase gene. Carnitine-acylcarnitine translocase is a transporter protein that is responsible for transporting carnitine-fatty acid complexes and carnitine across the inner mitochondrial membrane. Defects in the CACT enzyme prevent the shuttle-like action of carnitine from moving fatty acids across the mitochondrial membrane and therefore there is decreased fatty acid catabolism. As a result, CACT deficiency prevents the body from using certain fats for energy, particularly during periods without food (fasting). Individuals with CACT may have extremely low levels of ketones (hypoketosis) and low blood sugar (hypoglycemia). Together these signs are called hypoketotic hypoglycemia. Signs and symptoms of this disorder usually begin soon after birth and may include breathing problems, seizures, and an irregular heartbeat (arrhythmia). Individuals with CACT deficiency also usually have excess ammonia in the blood (hyperammonemia), an enlarged liver (hepatomegaly), and a weakened heart muscle (cardiomyopathy). Many CACT-deficient newborns do not survive. Others who are afflicted with a milder form of the disorder develop signs and symptoms in early childhood and are at risk for nervous system damage, liver failure, coma, and death.

Reactions and transport
1. Adenosine triphosphate + Hexacosanoic acid + Coenzyme A => Adenosine diphosphate + Hexacosanoyl-CoA; catalyst: Long-chain-fatty-acid--CoA ligase ACSBG2 (Acsbg2); EC 6.2.1.3; in Cytosol
2. Transport: Hexacosanoyl-CoA [Cytosol] => Hexacosanoyl-CoA [Peroxisome]; transporter: ATP-binding cassette sub-family D member 2 (Abcd2)
3. Adenosine triphosphate + Tetracosanoic acid + Coenzyme A => Adenosine diphosphate + Tetracosanoyl-CoA; catalyst: Long-chain-fatty-acid--CoA ligase ACSBG2 (Acsbg2); EC 6.2.1.3; in Cytosol
4. Transport: Tetracosanoyl-CoA [Cytosol] => Tetracosanoyl-CoA [Peroxisome]; transporter: ATP-binding cassette sub-family D member 2 (Abcd2)
5. Transport: Dodecanoic acid [Cytosol] => Dodecanoic acid [Mitochondrion]; transporter: Mitochondrial 2-oxodicarboxylate carrier (Slc25a21)
6. Transport: Dodecanoic acid [Peroxisome] => Dodecanoic acid [Cytosol]
7. Coenzyme A + Dodecanoic acid => Lauroyl-CoA + L-Carnitine; catalyst: Carnitine O-palmitoyltransferase 1, brain isoform (Cpt1c); EC 2.3.1.21; in Cytosol
8. Lauroyl-CoA => Coenzyme A + Dodecanoic acid; catalyst: Carnitine O-palmitoyltransferase 1, brain isoform (Cpt1c); EC 2.3.1.137; in Peroxisome
9. L-Acetylcarnitine + L-Carnitine => Coenzyme A + Acetyl-CoA; catalyst: Carnitine O-palmitoyltransferase 1, brain isoform (Cpt1c); EC 2.3.1.7; in Mitochondrion
10. L-Carnitine + Acetyl-CoA => Coenzyme A + L-Acetylcarnitine; catalyst: Carnitine O-palmitoyltransferase 1, brain isoform (Cpt1c); EC 2.3.1.7; in Peroxisome
11. Transport: L-Acetylcarnitine [Cytosol] => L-Acetylcarnitine [Mitochondrial Matrix]; transporter: Mitochondrial 2-oxodicarboxylate carrier (Slc25a21)
12. Transport: L-Acetylcarnitine [Peroxisome] => L-Acetylcarnitine [Cytosol]; transporter: Peroxisomal membrane protein (Pex14)

Linked pathways
Beta oxidation via Lauroyl-CoA, Acetyl-CoA; Beta oxidation via Tetracosanoyl-CoA, Acetyl-CoA, Tetradecanoyl-CoA; Beta oxidation via Hexacosanoyl-CoA, Lauroyl-CoA, Acetyl-CoA

Proteins
ATP-binding cassette sub-family D member 2 (Abcd2, Q9QY44); Long-chain-fatty-acid--CoA ligase ACSBG2 (Acsbg2, A1L1K7); Mitochondrial 2-oxodicarboxylate carrier (Slc25a21, Q99JD3); Peroxisomal membrane protein PEX14 (Pex14, Q642G4); Carnitine O-palmitoyltransferase 1, brain isoform (Cpt1c, F1LN46)

Metabolites
Acetyl-CoA; Adenosine diphosphate; Adenosine triphosphate; Coenzyme A; Dodecanoic acid; Hexacosanoic acid; Hexacosanoyl-CoA; L-Acetylcarnitine; L-Carnitine; Lauroyl-CoA; Tetracosanoic acid; Tetracosanoyl-CoA; Tetradecanoyl-CoA

References
PMID 8054358, PMID 2341402, PMID 17478130, PMID 8973631, PMID 2355018, PMID 9136891, PMID 1869564, PMID 11342107, PMID 16641100, PMID 15057822